Type IVB secretion/DNA transfer system in Ancylobacter pratisalsi DSM 102029

Genome GCF_010669125.1 (Alphaproteobacteria); 1 of 7 orthologous groups present.

- DotG, Type IVB secretion/DNA transfer system protein DotG/IcmE, contains pentapeptide repeats (COG1357): G3A50_RS19550 (WP_163076795.1, 101 aa)
Not found in this genome: DotC (COG6034), DotD (COG6035), DotE (COG6036), DotF (COG6037), DotH (COG6038), DotN (COG6039)
